A KEGG organism pathway
Organism: Taeniopygia guttata (zebra finch) (Eukaryotes > Animals > Birds > Passeriformes)
Derived from the reference map by orthology, which does not show that the pathway is active here.

[Interactions and regulation (reference wiring, genes placed by orthology)]
- LAMC3 group (LAMC3, LAMB4, LAMA1, LAMA2, LAMA5, LAMA3, LAMA4, LAMB1, LAMB2, LAMB3, LAMC1, LAMC2, 115496947 [LAMB2]) activates the complex of ITGB1 + ITGA3.
- VCAM1 activates the complex of ITGA9 + ITGB1.
- FN1 activates the complex of ITGB1 + ITGA5.
- FN1 activates the complex of ITGAV + ITGB1.
- COL1A2 group (COL1A2, COL1A1, COL2A1, COL4A2, COL4A3, COL4A1, COL4A5, COL4A4, COL4A6, COL6A2, COL6A3, COL6A1, COL9A1, COL9A3, COL9A2) activates the complex of ITGB1 + ITGA1.
- LAMC3 group activates the complex of ITGB1 + ITGA1.
- COL1A2 group activates the complex of ITGA2 + ITGB1.
- LAMC3 group activates the complex of ITGA2 + ITGB1.
- CHAD activates the complex of ITGA2 + ITGB1.
- RELN activates the complex of ITGB1 + ITGA3.
- THBS3 group (THBS3, COMP, THBS2, THBS4, THBS1) activates the complex of ITGB1 + ITGA3.
- LAMC3 group activates the complex of ITGB1 + ITGA6.
- SPP1 activates the complex of ITGA9 + ITGB1.
- TNC/TNR activates the complex of ITGA9 + ITGB1.
- VCAM1 activates the complex of ITGB1 + ITGA4.
- MADCAM1 activates the complex of ITGB1 + ITGA4.
- C3 activates ITGB2.
- FGA/FGB/FGG activates ITGB2.
- FN1 activates the complex of ITGA8 + ITGB1.
- VTN activates the complex of ITGA8 + ITGB1.
- TNC/TNR activates the complex of ITGA8 + ITGB1.
- FBN1 activates the complex of ITGB1 + ITGA5.
- SPP1 activates the complex of ITGB1 + ITGA5.
- THBS3 group activates the complex of ITGB1 + ITGA5.
- SPP1 activates the complex of ITGAV + ITGB1.
- VTN activates the complex of ITGAV + ITGB1.
- VTN activates the complex of ITGAV + ITGB3.
- FN1 activates the complex of ITGAV + ITGB3.
- VWF activates the complex of ITGAV + ITGB3.
- SPP1 activates the complex of ITGAV + ITGB3.
- COL1A2 group activates the complex of ITGA10 + ITGB1.
- COL1A2 group activates the complex of ITGA11 + ITGB1.
- LAMC3 group activates ITGB1.
- LAMC3 group activates the complex of ITGA6 + ITGB4.
- FN1 activates ITGA4.
- FN1 activates the complex of ITGB1 + ITGA4.
- SPP1 activates the complex of ITGB1 + ITGA4.
- THBS3 group activates the complex of ITGB1 + ITGA4.
- MADCAM1 activates ITGA4.
- VCAM1 activates ITGA4.
- C3 activates ITGB2.
- FGA/FGB/FGG activates ITGB2.
- VCAM1 activates ITGB2.
- FGA/FGB/FGG activates ITGB2.
- The complex of NPNT + FREM2/FREM1 + FRAS1 activates the complex of ITGA8 + ITGB1.
- FN1 activates the complex of ITGA2B + ITGB3.
- VWF activates the complex of ITGA2B + ITGB3.
- THBS3 group activates the complex of ITGA2B + ITGB3.
- FGA/FGB/FGG activates the complex of ITGA2B + ITGB3.
- THBS3 group activates the complex of ITGAV + ITGB3.
- VTN activates the complex of ITGAV + ITGB5.
- IBSP activates the complex of ITGAV + ITGB5.
- SPP1 activates the complex of ITGAV + ITGB5.
- DMP1 activates the complex of ITGAV + ITGB3.
- FGA/FGB/FGG activates the complex of ITGAV + ITGB3.
- SPP1 activates ITGA4.
- FN1 activates ITGB2.
- VTN activates the complex of ITGA2B + ITGB3.
- FN1 activates ITGAV.
- TNC/TNR activates ITGAV.
- FN1 activates the complex of ITGB8 + ITGAV.
- CHAD group (LAMC3, CHAD, COL1A2, COL1A1, COL2A1, COL4A2, COL4A3, COL4A1, COL4A5, COL4A4, COL4A6, COL6A2, COL6A3, COL6A1, COL9A1, COL9A3, COL9A2, THBS3, COMP, THBS2, THBS4, FREM2, FREM1, DMP1, FBN1, FGA, FGB, FGG, LAMB4, FN1, NPNT, LAMA1, LAMA2, TNC, TNR, IBSP, LAMA5, LAMA3, LAMA4, LAMB1, LAMB2, LAMB3, LAMC1, LAMC2, RELN, SPP1, THBS1, C3, VCAM1, VTN, VWF, FRAS1, MADCAM1, 115496947 [LAMB2], 100232461 [CDH1]) activates the complex of ITGB1 group (ITGB1, ITGB2, ITGB3, ITGB4, ITGB5, ITGB8) + ITGA11 group (ITGA11, ITGA6, ITGA1, ITGA2, ITGA2B, ITGA3, ITGA4, ITGA5, ITGA9, ITGAV, ITGA10, ITGA8).
- The complex of ITGB1 group + ITGA11 group activates FLNB, TLN1/TLN2, VCL, PXN, ACTN1, FERMT2/FERMT1, the complex of PARVA/PARVB/PARVG + LIMS2/LIMS1 + ILK, PTK2 and SRC.
- PXN activates ACTG1/ACTB/115496608 [ACTB_G1].
- VCL activates ACTG1/ACTB/115496608 [ACTB_G1].
- TLN1/TLN2 activates ACTG1/ACTB/115496608 [ACTB_G1].
- FLNB activates ACTG1/ACTB/115496608 [ACTB_G1].
- The complex of PARVA/PARVB/PARVG + LIMS2/LIMS1 + ILK activates ACTG1/ACTB/115496608 [ACTB_G1] and ARHGEF6.
- ARHGEF6 activates RAC1/RAC2/RAC3 and CDC42.
- CDC42 indirectly activates ACTG1/ACTB/115496608 [ACTB_G1].
- RAC1/RAC2/RAC3 indirectly activates ACTG1/ACTB/115496608 [ACTB_G1].
- ACTN1 activates ACTG1/ACTB/115496608 [ACTB_G1].
- SRC activates PIK3R3 group (PIK3R3, PIK3R1, PIK3R2, PIK3CB, PIK3CD, PIK3CA).
- PIK3R3 group indirectly activates AKT3/AKT1.
- AKT3/AKT1 activates MTOR by phosphorylation.
- PTK2 activates PIK3R3 group.
- ILK inhibits GSK3B by phosphorylation.
- ILK activates AKT3/AKT1 by phosphorylation.
- GSK3B inhibits CTNNB1 by phosphorylation.
- CTNNB1 indirectly activates CCND1/CCND2/CCND3.
- EGF group (EGF, VEGFC, VEGFD, HGF, IGF1, PDGFA, PDGFB, PGF, PDGFC, PDGFD, VEGFA) activates EGFR group (EGFR, ERBB2, FLT1, FLT4, IGF1R, KDR, MET, PDGFRA, PDGFRB, 100229347 [FLT1]).
- EGFR group binds NCK2.
- NCK2 binds LIMS2/LIMS1.

[Genes]
- PIK3CB (100219602): phosphatidylinositol 4,5-bisphosphate 3-kinase catalytic subunit beta isoform [K00922; EC 2.7.1.153]
- PIK3CD (100224188): phosphatidylinositol 4,5-bisphosphate 3-kinase catalytic subunit delta isoform isoform X1 [K00922; EC 2.7.1.153]
- PIK3CA (100229768): phosphatidylinositol 4,5-bisphosphate 3-kinase catalytic subunit alpha isoform [K00922; EC 2.7.1.153]
- CTNNB1 (100217813): catenin beta 1 [K02105]
- PIK3R3 (100221185): phosphatidylinositol 3-kinase regulatory subunit gamma isoform X1 [K02649]
- PIK3R1 (100223949): phosphatidylinositol 3-kinase regulatory subunit alpha isoform X1 [K02649]
- PIK3R2 (100226234): phosphatidylinositol 3-kinase regulatory subunit beta [K02649]
- GSK3B (100224604): glycogen synthase kinase 3 beta [K03083; EC 2.7.11.26]
- VWF (100228828): von Willebrand factor precursor [K03900]
- FGA (100229261): fibrinogen alpha chain [K03903]
- FGB (100223598): fibrinogen beta chain isoform X1 [K03904]
- FGG (100220680): fibrinogen gamma chain [K03905]
- C3 (100222821): complement C3 isoform X1 [K03990]
- EGF (100218747): epidermal growth factor [K04357]
- PDGFA (100222155): platelet-derived growth factor subunit A [K04359]
- EGFR (100221035): epidermal growth factor receptor isoform X1 [K04361; EC 2.7.10.1]
- PDGFRA (100218386): platelet-derived growth factor receptor alpha [K04363; EC 2.7.10.1]
- RAC1 (100221287): ras-related C3 botulinum toxin substrate 1 isoform X1 [K04392]
- CDC42 (100227983): cell division control protein 42 homolog isoform X1 [K04393]
- AKT3 (100217811): RAC-gamma serine/threonine-protein kinase isoform X1 [K04456; EC 2.7.11.1]
- AKT1 (100232504): RAC-alpha serine/threonine-protein kinase [K04456; EC 2.7.11.1]
- CCND1 (100231612): G1/S-specific cyclin-D1 [K04503]
- THBS3 (100217632): thrombospondin-3 isoform X1 [K04659]
- COMP (100218446): cartilage oligomeric matrix protein isoform X4 [K04659]
- THBS2 (100221289): thrombospondin-2 isoform X2 [K04659]
- THBS4 (100223523): thrombospondin-4 isoform X1 [K04659]
- ERBB2 (101233610): receptor tyrosine-protein kinase erbB-2 [K05083; EC 2.7.10.1]
- IGF1R (100227374): insulin-like growth factor 1 receptor isoform X1 [K05087; EC 2.7.10.1]
- PDGFRB (100223375): platelet-derived growth factor receptor beta isoform X1 [K05089; EC 2.7.10.1]
- FLT1 (100223459): FMS-like tyrosine kinase 1 [K05096; EC 2.7.10.1]
- 100229347: FMS-like tyrosine kinase 1 [K05096; EC 2.7.10.1]
- FLT4 (100218470): FMS-like tyrosine kinase 4 [K05097; EC 2.7.10.1]
- KDR (100231879): vascular endothelial growth factor receptor 2 [K05098; EC 2.7.10.1]
- MET (100227998): proto-oncogene tyrosine-protein kinase Met [K05099; EC 2.7.10.1]
- VEGFA (100230266): vascular endothelial growth factor A [K05448]
- VEGFC (100221203): vascular endothelial growth factor C/D [K05449]
- VEGFD (100227068): vascular endothelial growth factor C/D [K05449]
- PDGFC (100217775): platelet derived growth factor C/D [K05450]
- PDGFD (100221512): platelet derived growth factor C/D [K05450]
- IGF1 (100226283): insulin-like growth factor 1 [K05459]
- HGF (100218784): hepatocyte growth factor [K05460]
- LAMC1 (100220035): laminin, gamma 1 [K05635]
- LAMB1 (100222516): laminin, beta 1 [K05636]
- LAMA1 (100222025): laminin, alpha 1/2 [K05637]
- LAMA2 (100226618): laminin, alpha 1/2 [K05637]
- 100232461: cadherin-1 isoform X1 [K05689]
- 115496608: actin, cytoplasmic type 5 [K05692]
- ACTG1 (115497627): actin, cytoplasmic 2 [K05692]
- ACTB (751978): actin, cytoplasmic 1 [K05692]
- ACTN1 (100221879): alpha-actinin-1 isoform X1 [K05699]
- VCL (100228062): vinculin isoform X4 [K05700]
- SRC (100227812): proto-oncogene tyrosine-protein kinase Src isoform X1 [K05704; EC 2.7.10.2]
- FN1 (100231676): fibronectin isoform X1 [K05717]
- ITGB1 (100230947): integrin beta-1 isoform X4 [K05719]
- PTK2 (100221659): focal adhesion kinase 1 isoform X6 [K05725; EC 2.7.10.2]
- ARHGEF6 (100228811): rho guanine nucleotide exchange factor 6 isoform X1 [K05729]
- PXN (100220858): paxillin isoform X1 [K05760]
- COL1A2 (100221003): collagen type I alpha [K06236]
- COL1A1 (115490616): collagen type I alpha [K06236]
- COL4A2 (100218909): collagen alpha-2(IV) chain [K06237]
- COL4A3 (100221489): collagen alpha-3(IV) chain [K06237]
- COL4A1 (100224679): collagen alpha-1(IV) chain [K06237]
- COL4A5 (100226545): collagen alpha-5(IV) chain isoform X1 [K06237]
- COL4A4 (100227313): collagen alpha-4(IV) chain isoform X1 [K06237]
- COL4A6 (105759150): collagen alpha-6(IV) chain isoform X1 [K06237]
- COL6A2 (100224039): collagen alpha-2(VI) chain isoform X1 [K06238]
- COL6A3 (100225004): collagen alpha-3(VI) chain isoform X1 [K06238]
- COL6A1 (100226931): collagen alpha-1(VI) chain [K06238]
- LAMA5 (100223855): laminin, alpha 3/5 [K06240]
- LAMA3 (100225002): laminin, alpha 3/5 [K06240]
- LAMA4 (100228260): laminin, alpha 4 [K06241]
- LAMB2 (100222711): laminin, beta 2 [K06243]
- 115496947: laminin, beta 2 [K06243]
- LAMB3 (100219268): laminin, beta 3 [K06244]
- LAMB4 (100232151): laminin, beta 4 [K06245]
- LAMC2 (100230527): laminin, gamma 2 [K06246]
- LAMC3 (100219625): laminin, gamma 3 [K06247]
- CHAD (100219841): chondroadherin [K06248]
- RELN (100231258): reelin [K06249; EC 3.4.21.-]
- SPP1 (100231638): secreted phosphoprotein 1 [K06250]
- VTN (100228142): vitronectin [K06251]
- TNC (100219574): tenascin [K06252]
- TNR (100221864): tenascin [K06252]
- IBSP (100225727): integrin binding sialoprotein [K06253]
- TLN1 (100217512): talin-1 [K06271]
- TLN2 (100220667): talin-2 [K06271]
- ILK (100228455): integrin-linked kinase [K06272; EC 2.7.11.1]
- PARVA (100217804): alpha-parvin isoform X1 [K06275]
- PARVB (100218202): beta-parvin isoform X1 [K06275]
- PARVG (100219180): gamma-parvin isoform X3 [K06275]
- ITGB2 (100229042): integrin beta-2 [K06464]
- ITGA2B (115490715): integrin alpha-IIb isoform X2 [K06476]
- ITGA1 (100224251): integrin alpha-1 [K06480]
- ITGA2 (100221336): integrin alpha-2 isoform X2 [K06481]
- ITGA3 (116806654): integrin alpha-3 [K06482]
- ITGA4 (100219853): integrin alpha-4 [K06483]
- ITGA5 (115491489): integrin alpha-5-like [K06484]
- ITGA6 (100221694): integrin alpha-6 isoform X1 [K06485]
- ITGAV (100228982): integrin alpha-V [K06487]
- ITGB3 (100226539): integrin beta-3 [K06493]
- ITGB4 (100231330): integrin beta-4 [K06525]
- VCAM1 (100232188): vascular cell adhesion protein 1 isoform X1 [K06527]
- ITGA8 (100232593): integrin alpha 8 [K06584]
- ITGA9 (100222922): integrin alpha 9 [K06585]
- ITGA10 (115498440): integrin alpha 10 [K06586]
- ITGA11 (100221278): integrin alpha 11 [K06587]
- ITGB5 (100222654): integrin beta-5 [K06588]
- ITGB8 (100232167): integrin beta-8 isoform X1 [K06591]
- MADCAM1 (105758938): mucosal vascular addressin cell adhesion molecule 1 [K06779]
- NPNT (100218132): nephronectin [K06824]
- FBN1 (100225445): fibrillin 1 [K06825]
- MTOR (100219695): serine/threonine-protein kinase mTOR isoform X2 [K07203; EC 2.7.11.1]
- RAC2 (100230090): ras-related C3 botulinum toxin substrate 2 [K07860]
- RAC3 (100220185): ras-related C3 botulinum toxin substrate 3 [K07861]
- COL9A1 (100224952): collagen type IX alpha [K08131]
- COL9A3 (115497873): collagen type IX alpha [K08131]
- COL9A2 (115498284): collagen type IX alpha [K08131]
- CCND2 (100224096): G1/S-specific cyclin-D2 [K10151]
- CCND3 (100218837): G1/S-specific cyclin-D3 [K10152]
- THBS1 (100230636): thrombospondin-1 [K16857]
- PGF (100221017): placenta growth factor [K16859]
- FERMT1 (100228725): kindlin 1 [K17082]
- FERMT2 (100219024): fermitin family homolog 2 isoform X1 [K17083]
- PDGFB (100228287): platelet-derived growth factor subunit B [K17386]
- COL2A1 (100219722): collagen type II alpha [K19719]
- NCK2 (100222831): NCK adaptor protein 2 [K19862]
- DMP1 (105759186): dentin matrix acidic phosphoprotein 1 [K23328]
- LIMS2 (100228284): LIM and senescent cell antigen-like-containing domain protein 2 isoform X1 [K23354]
- LIMS1 (100231377): LIM and senescent cell antigen-like-containing domain protein 1 isoform X1 [K23354]
- FRAS1 (100228987): extracelluar matrix protein FRAS1 [K23379]
- FREM2 (100218648): FRAS1-related extracelluar matrix protein 1/2 [K23380]
- FREM1 (100229309): FRAS1-related extracelluar matrix protein 1/2 [K23380]
- FLNB (100230709): filamin-B isoform X1 [K27392]

Name of this pathway: Integrin signaling - Taeniopygia guttata (zebra finch)
KEGG pathway tgu04518
